One subsystem of EMBL GEMs Campylobacter insulaenigrae NCTC 12927, a genome-scale metabolic model of Campylobacter insulaenigrae NCTC 12927: 82 reactions and 63 genes.
The model file names no subsystems; reactions are grouped by the subsystem or pathway that their identifiers have in BiGG, VMH, KEGG or MetaCyc, so a group may be only a fragment of its pathway.

- 5'-Deoxyadenosine + H2O → 5'-deoxyribose + Adenine in the cytosol. 5'-deoxyadenosine nuclosidase, no gene assigned.
- 4-amino-4-deoxychorismate → 4-Aminobenzoate + H+ + Pyruvate in the cytosol. 4-aminobenzoate synthase (EC 4.1.3.38), encoded by mltG [WP_084593984_1].
- Glyceraldehyde 3-phosphate + H+ + Pyruvate → CO2 + 1-deoxy-D-xylulose 5-phosphate in the cytosol. 1-deoxy-D-xylulose 5-phosphate synthase (EC 2.2.1.7), encoded by dxs [WP_039650873_1].
- 1-deoxy-D-xylulose 5-phosphate + H+ + NADPH → 2-C-methyl-D-erythritol 4-phosphate + NADP+ in the cytosol. 1-deoxy-D-xylulose reductoisomerase (EC 1.1.1.267), encoded by dxr [WP_039651169_1].
- 2-C-methyl-D-erythritol 4-phosphate + CTP + H+ → 4-(cytidine 5'-diphospho)-2-C-methyl-D-erythritol + Diphosphate in the cytosol. 2-C-methyl-D-erythritol 4-phosphate cytidylyltransferase (EC 2.7.7.60), encoded by CINS_RS01210 [WP_039649157_1].
- 4-(cytidine 5'-diphospho)-2-C-methyl-D-erythritol + ATP → 2-phospho-4-(cytidine 5'-diphospho)-2-C-methyl-D-erythritol + ADP + H+ in the cytosol. 4-(cytidine 5'-diphospho)-2-C-methyl-D-erythritol kinase (EC 2.7.1.148), encoded by CINS_RS05085 [WP_039650416_1].
- 2-phospho-4-(cytidine 5'-diphospho)-2-C-methyl-D-erythritol → 2-C-methyl-D-erythritol 2,4-cyclodiphosphate + CMP in the cytosol. 2-C-methyl-D-erythritol 2,4-cyclodiphosphate synthase (EC 4.6.1.12), encoded by CINS_RS01210 [WP_039649157_1].
- 1-deoxy-D-xylulose 5-phosphate + NAD+ + O-Phospho-4-hydroxy-L-threonine → CO2 + H+ + 2 H2O + NADH + Pyridoxine 5'-phosphate + Phosphate in the cytosol. Pyridoxine 5'-phosphate synthase, encoded by pdxA [WP_039650212_1] and CINS_RS04475 [WP_039650214_1].
- NAD+ + Pyridoxine 5'-phosphate → H+ + NADH + Pyridoxal 5'-phosphate in the cytosol. Pyridoxine 5'-phosphate oxidase (anaerboic, no gene assigned.
- ATP + L-Cysteine + 1-deoxy-D-xylulose 5-phosphate + L-Tyrosine → 4-Methyl-5-(2-phosphoethyl)-thiazole + L-Alanine + AMP + CO2 + H+ + H2O + Diphosphate + 4-Hydroxy-benzyl alcohol in the cytosol. Thiazole phosphate synthesis, encoded by CINS_RS05520 [WP_039650557_1].
- 2-Methyl-4-amino-5-hydroxymethylpyrimidine diphosphate + 4-Methyl-5-(2-phosphoethyl)-thiazole + H+ → Diphosphate + Thiamin monophosphate in the cytosol. Thiamine-phosphate diphosphorylase (EC 2.5.1.3), encoded by thiE [WP_039650510_1] or CINS_RS05510 [WP_039650553_1].
- ATP + Thiamin monophosphate → ADP + Thiamine diphosphate in the cytosol. Thiamine-phosphate kinase (EC 2.7.4.16), encoded by CINS_RS01950 [WP_039649398_1].
- 5-amino-1-(5-phospho-D-ribosyl)imidazole + H2O + NAD+ → 4-Amino-2-methyl-5-phosphomethylpyrimidine + 2 Formate + 3 H+ + NADH in the cytosol. 4-amino-2-methyl-5-phosphomethylpyrimidine synthetase, encoded by thiC [WP_039650356_1].
- 4-Amino-2-methyl-5-phosphomethylpyrimidine + ATP → 2-Methyl-4-amino-5-hydroxymethylpyrimidine diphosphate + ADP in the cytosol. Phosphomethylpyrimidine kinase (EC 2.7.4.7), encoded by thiD [WP_039651414_1].
- 5-Amino-6-(5'-phosphoribosylamino)uracil + H+ + NADPH → 5-Amino-6-(5'-phosphoribitylamino)uracil + NADP+ in the cytosol. 5-amino-6-(5-phosphoribosylamino)uracil reductase (EC 1.1.1.193), encoded by ribD [WP_039649123_1].
- 5-Amino-6-(5'-phosphoribitylamino)uracil + H2O → 4-(1-D-Ribitylamino)-5-aminouracil + Phosphate in the cytosol. Pyrimidine phosphatase (EC 3.1.3.-), no gene assigned.
- 4-(1-D-Ribitylamino)-5-aminouracil + 3,4-dihydroxy-2-butanone 4-phosphate → 6,7-Dimethyl-8-(1-D-ribityl)lumazine + 2 H2O + Phosphate in the cytosol. Riboflavin synthase (EC 2.5.1.78), encoded by ribH [WP_039649500_1] and ribE [WP_039650480_1].
- 2 6,7-Dimethyl-8-(1-D-ribityl)lumazine → 4-(1-D-Ribitylamino)-5-aminouracil + Riboflavin in the cytosol. Riboflavin synthase (EC 2.5.1.9), encoded by ribH [WP_039649500_1] and ribE [WP_039650480_1].
- ATP + Riboflavin → ADP + FMN + H+ in the cytosol. Riboflavin kinase (EC 2.7.1.26), encoded by CINS_RS03265 [WP_039649794_1].
- ATP + FMN + H+ → FAD + Diphosphate in the cytosol. FMN adenylyltransferase (EC 2.7.7.2), encoded by CINS_RS03265 [WP_039649794_1].
- L-Cysteine + Dethiobiotin → L-Alanine + Biotin + 2 H+ in the cytosol. Biotin synthase (ala-L producing), encoded by CINS_RS00735 [WP_039649007_1].
- Dethiobiotin + 2 Sulfur ⇌ Biotin + Hydrogen sulfide in the cytosol. Biotin synthase (EC 2.8.1.6), no gene assigned.
- GTP + H2O → Cyclic pyranopterin monophosphate + Diphosphate in the cytosol. Cyclic pyranopterin monophosphate synthase (EC 4.1.99.18), no gene assigned.
- Cyclic pyranopterin monophosphate + Cu2+ + 2 MoaD Protein with thiocarboxylate → 5 H+ + 2 MoaD Protein with carboxylate + Molybdopterin in the cytosol. Molybdopterin synthase, no gene assigned.
- ATP + H+ + MoaD Protein with carboxylate → MoaD Protein with bound AMP + Diphosphate in the cytosol. Molybdopterin synthase sulfurylase, encoded by CINS_RS06610 [WP_039650919_1].
- IscS with bound sulfur + MoaD Protein with bound AMP + NADH → AMP + IscS sulfur acceptor protein + MoaD Protein with thiocarboxylate + NAD+ in the cytosol. MoaD sulfuration (nadh, assumed), no gene assigned.
- L-Cysteine + IscS sulfur acceptor protein → L-Alanine + IscS with bound sulfur in the cytosol. ISC Cysteine desulfuration, encoded by CINS_RS07115 [WP_039651088_1].
- ATP + H+ + Molybdopterin → Adenylated molybdopterin + Diphosphate in the cytosol. Molybdopterin adenylyltransferase (EC 2.7.7.75), encoded by mog [WP_039649842_1].
- Molybdenum cofactor + Adenylated molybdopterin → AMP + Bis-molybdenum cofactor + Cu2+ in the cytosol. Bis-molybdenum cofactor synthase, encoded by CINS_RS01685 [WP_039649309_1] or CINS_RS03560 [WP_039649904_1].
- Bis-molybdenum cofactor + GTP + H+ → Bis-molybdopterin mono-guanine dinucleotide + Diphosphate in the cytosol. Bis-molybdopterin guanine dinucleotide synthase (single GDP), encoded by mobB [WP_039649878_1].
- Bis-molybdopterin mono-guanine dinucleotide + GTP + H+ → Bis-molybdopterin guanine dinucleotide + Diphosphate in the cytosol. Bis-molybdopterin guanine dinucleotide synthase, encoded by mobB [WP_039649878_1].
- 2 H+ + Molybdate + Adenylated molybdopterin → AMP + Cu2+ + H2O + Molybdenum cofactor in the cytosol. Molybdenum cofactor synthase, encoded by CINS_RS01685 [WP_039649309_1] or CINS_RS03560 [WP_039649904_1].
- D-Ribulose 5-phosphate → 3,4-dihydroxy-2-butanone 4-phosphate + Formate + H+ in the cytosol. 3,4-Dihydroxy-2-butanone-4-phosphate synthase (EC 4.1.99.12), encoded by CINS_RS02625 [WP_039649604_1].
- ATP + Dihydropteroate + L-Glutamate → ADP + 7,8-Dihydrofolate + H+ + Phosphate in the cytosol. Dihydrofolate synthase (EC 6.3.2.17), encoded by CINS_RS05000 [WP_039650382_1].
- 7,8-Dihydrofolate + H+ + NADPH ⇌ NADP+ + 5,6,7,8-Tetrahydrofolate in the cytosol. Dihydrofolate reductase (EC 1.5.1.3), no gene assigned.
- H+ + O-Succinylbenzoyl-CoA → 1,4-dihydroxy-2-napthoyl-CoA + H2O in the cytosol. 1,4-dihydroxy-2-napthoyl-CoA synthase, no gene assigned.
- 1,4-dihydroxy-2-napthoyl-CoA + H2O → CoA + 1,4-Dihydroxy-2-naphthoate + H+ in the cytosol. 1,4-dihydroxy-2-napthoyl-CoA thioesterase, encoded by CINS_RS02390 [WP_039649528_1].
- 1,4-Dihydroxy-2-naphthoate + All-trans-Octaprenyl diphosphate → 2-Demethylmenaquinone 8 + CO2 + H+ + Diphosphate in the cytosol. 1,4-dihydroxy-2-naphthoate octaprenyltransferase, no gene assigned.
- H+ + 1-hydroxy-2-methyl-2-(E)-butenyl 4-diphosphate + NADH → Dimethylallyl diphosphate + H2O + NAD+ in the cytosol. 1-hydroxy-2-methyl-2-(E)-butenyl 4-diphosphate reductase (dmpp) (EC 1.17.1.2), encoded by CINS_RS05735 [WP_039650628_1] or CINS_RS05740 [WP_039650629_1].
- Dimethylallyl diphosphate + Isopentenyl diphosphate → Geranyl diphosphate + Diphosphate in the cytosol. Dimethylallyltranstransferase (EC 2.5.1.1), encoded by CINS_RS00545 [WP_039648944_1].
- Geranyl diphosphate + Isopentenyl diphosphate → Farnesyl diphosphate + Diphosphate in the cytosol. Geranyltranstransferase (EC 2.5.1.10), encoded by CINS_RS00545 [WP_039648944_1].
- Farnesyl diphosphate + 5 Isopentenyl diphosphate → All-trans-Octaprenyl diphosphate + 5 Diphosphate in the cytosol. Octaprenyl pyrophosphate synthase (EC 2.5.1.90), encoded by CINS_RS03715 [WP_039649959_1].
- 4-Hydroxybenzoate + All-trans-Octaprenyl diphosphate → 3-Octaprenyl-4-hydroxybenzoate + Diphosphate in the cytosol. Hydroxybenzoate octaprenyltransferase (EC 2.5.1.39), encoded by mqnP [WP_039651006_1].
- 3-Octaprenyl-4-hydroxybenzoate + H+ → 2-Octaprenylphenol + CO2 in the cytosol. Octaprenyl-hydroxybenzoate decarboxylase (EC 4.1.1.98), encoded by CINS_RS03690 [WP_039649948_1].
- 2-Octaprenylphenol + 0.5 O2 → 2-Octaprenyl-6-hydroxyphenol in the cytosol. 2-Octaprenylphenol hydroxylase, no gene assigned.
- Farnesyl diphosphate + 8 Isopentenyl diphosphate → 8 Diphosphate + Undecaprenyl diphosphate in the cytosol. Undecaprenyl diphosphate synthase (EC 2.5.1, 2.5.1.31, 2.5.1.), encoded by uppS [WP_039650292_1].
- D-Erythrose 4-phosphate + H2O + NAD+ ⇌ 4-Phospho-D-erythronate + 2 H+ + NADH in the cytosol. Erythrose 4-phosphate dehydrogenase (EC 1.2.1.72), encoded by gap [WP_039649420_1].
- 4-Phospho-D-erythronate + NAD+ ⇌ H+ + NADH + 2-Oxo-3-hydroxy-4-phosphobutanoate in the cytosol. Erythronate 4-phosphate (4per) dehydrogenase (EC 1.1.1.290), no gene assigned.
- L-Glutamate + 2-Oxo-3-hydroxy-4-phosphobutanoate ⇌ 2-Oxoglutarate + O-Phospho-4-hydroxy-L-threonine in the cytosol. O-Phospho-4-hydroxy-L-threonine:2-oxoglutarate aminotransferase (EC 2.6.1.52), no gene assigned.
- ATP + GDP → AMP + H+ + Guanosine 3',5'-bis(diphosphate) in the cytosol. GDP diphosphokinase (EC 2.7.6.5), encoded by CINS_RS02950 [WP_039649706_1].
- H2O + Guanosine 3',5'-bis(diphosphate) → GDP + Diphosphate in the cytosol. Guanosine-3',5'-bis(diphosphate) 3'-diphosphatase (EC 3.1.7.2), encoded by CINS_RS02950 [WP_039649706_1].
- Oxidized glutathione + H+ + NADPH ⇌ 2 Reduced glutathione + NADP+ in the cytosol. Glutathione oxidoreductase (EC 1.8.1.7), no gene assigned.
- GTP + H2O → 2-Amino-4-hydroxy-6-(erythro-1,2,3-trihydroxypropyl)dihydropteridine triphosphate + Formate + H+ in the cytosol. GTP cyclohydrolase I (EC 3.5.4.16), encoded by queF [WP_039648789_1] or folE [WP_039651078_1].
- 2-Amino-4-hydroxy-6-(erythro-1,2,3-trihydroxypropyl)dihydropteridine triphosphate + H2O → Dihydroneopterin monophosphate + H+ + Diphosphate in the cytosol. Dihydroneopterin triphosphate pyrophosphatase (EC 3.6.1.67), encoded by CINS_RS03230 [WP_039649789_1] or CINS_RS05185 [WP_039650438_1].
- Dihydroneopterin monophosphate + H2O → Dihydroneopterin + Phosphate in the cytosol. Dihydroneopterin monophosphate dephosphorylase (EC 3.6.1.-), encoded by CINS_RS03230 [WP_039649789_1] or CINS_RS05185 [WP_039650438_1].
- ATP + GTP → AMP + Guanosine 3'-diphosphate 5'-triphosphate + H+ in the cytosol. GTP diphosphokinase (EC 2.7.6.5), encoded by CINS_RS02950 [WP_039649706_1].
- Guanosine 3'-diphosphate 5'-triphosphate + H2O → GTP + Diphosphate in the cytosol. Guanosine 3'-diphosphate 5'-triphosphate 3'-diphosphatase (EC 3.1.7.2), encoded by CINS_RS02950 [WP_039649706_1].
- 4-Amino-5-hydroxymethyl-2-methylpyrimidine + ATP → 4-Amino-2-methyl-5-phosphomethylpyrimidine + ADP + H+ in the cytosol. Hydroxymethylpyrimidine kinase (ATP) (EC 2.7.1.49), encoded by thiD [WP_039651414_1].
- H+ + 1-hydroxy-2-methyl-2-(E)-butenyl 4-diphosphate + NADH → H2O + Isopentenyl diphosphate + NAD+ in the cytosol. 1-hydroxy-2-methyl-2-(E)-butenyl 4-diphosphate reductase (ipdp) (EC 1.17.1.2), encoded by CINS_RS05735 [WP_039650628_1] or CINS_RS05740 [WP_039650629_1].
- 3-Methyl-2-oxobutanoate + H2O + 5,10-Methylenetetrahydrofolate → 2-Dehydropantoate + 5,6,7,8-Tetrahydrofolate in the cytosol. 3-methyl-2-oxobutanoate hydroxymethyltransferase (EC 2.1.2.11), no gene assigned.
- 2-Dehydropantoate + H+ + NADPH → NADP+ + (R)-Pantoate in the cytosol. 2-dehydropantoate 2-reductase (EC 1.1.1.169), encoded by ilvC [WP_039650248_1].
- Beta-Alanine + ATP + (R)-Pantoate → AMP + H+ + (R)-Pantothenate + Diphosphate in the cytosol. Pantothenate synthase (EC 6.3.2.1), no gene assigned.
- ATP + (R)-Pantothenate → D-4'-Phosphopantothenate + ADP + H+ in the cytosol. Pantothenate kinase (EC 2.7.1.33), encoded by CINS_RS02735 [WP_039649635_1].
- D-4'-Phosphopantothenate + CTP + L-Cysteine → N-((R)-4-Phosphopantothenoyl)-L-cysteine + CMP + H+ + Diphosphate in the cytosol. Phosphopantothenate-cysteine ligase (EC 6.3.2.5), encoded by coaBC [WP_039650296_1].
- N-((R)-4-Phosphopantothenoyl)-L-cysteine + H+ → CO2 + Pantetheine 4'-phosphate in the cytosol. Phosphopantothenoylcysteine decarboxylase (EC 4.1.1.36), encoded by coaBC [WP_039650296_1].
- ATP + H+ + Pantetheine 4'-phosphate → Dephospho-CoA + Diphosphate in the cytosol. Pantetheine-phosphate adenylyltransferase (EC 2.7.7.3), encoded by coaD [WP_039649909_1].
- ATP + Dephospho-CoA → ADP + CoA + H+ in the cytosol. Dephospho-CoA kinase (EC 2.7.1.24), encoded by coaE [WP_039648862_1].
- H2O + NAD+ → AMP + 2 H+ + NMN in the cytosol. NAD diphosphatase (EC 3.6.1.9), encoded by ligA [WP_039649792_1].
- ATP + H+ + NMN → NAD+ + Diphosphate in the cytosol. Nicotinamide-nucleotide adenylyltransferase (EC 2.7.7.18), encoded by nadD [WP_039649422_1].
- ATP + NAD+ → ADP + H+ + NADP+ in the cytosol. NAD kinase (EC 2.7.1.23), encoded by CINS_RS03115 [WP_039649757_1].
- ATP + Deamino-NAD+ + Ammonium → AMP + H+ + NAD+ + Diphosphate in the cytosol. NAD synthase (nh3) (EC 6.3.1.5), encoded by CINS_RS04315 [WP_039650157_1].
- H2O + Nicotinamide → Nicotinate + Ammonium in the cytosol. Nicotinamidase (EC 3.5.1.19), encoded by CINS_RS00985 [WP_039649091_1].
- Coproporphyrinogen III + 2 H+ + O2 → 2 CO2 + 2 H2O + Protoporphyrinogen IX in the cytosol. Coproporphyrinogen oxidase (O2 required) (EC 1.3.3.3), encoded by CINS_RS07450 [WP_039651210_1] or (hemW [WP_039649788_1] and hemN [WP_039650523_1]).
- 1.5 O2 + Protoporphyrinogen IX → 3 H2O + Protoporphyrin in the cytosol. Protoporphyrinogen oxidase (aerobic) (EC 1.3.3.4), encoded by hemJ [WP_039651211_1] or CINS_RS02455 [WP_039651318_1].
- Fe2+ + Protoporphyrin → 2 H+ + Protoheme in the cytosol. Ferrochelatase (EC 4.99.1.1), encoded by hemH [WP_039650428_1].
- L-Glutamate 1-semialdehyde ⇌ 5-Amino-4-oxopentanoate in the cytosol. Glutamate-1-semialdehyde aminotransferase (EC 5.4.3.8), encoded by hemL [WP_039649567_1].
- 2 5-Amino-4-oxopentanoate → H+ + 2 H2O + Porphobilinogen in the cytosol. Porphobilinogen synthase (EC 4.2.1.24), encoded by hemB [WP_039650519_1].
- H2O + 4 Porphobilinogen → Hydroxymethylbilane + 4 Ammonium in the cytosol. Hydroxymethylbilane synthase (EC 4.3.1.8), encoded by hemC [WP_039649950_1].
- Hydroxymethylbilane → H2O + Uroporphyrinogen III in the cytosol. Uroporphyrinogen-III synthase (EC 4.2.1.75), encoded by CINS_RS05380 [WP_039650508_1].
- 4 H+ + Uroporphyrinogen III → 4 CO2 + Coproporphyrinogen III in the cytosol. Uroporphyrinogen decarboxylase (uroporphyrinogen III) (EC 4.1.1.37), encoded by hemE [WP_039649483_1].
- L-Glutamyl-tRNA(Glu) + H+ + NADPH → L-Glutamate 1-semialdehyde + NADP+ + TRNA (Glu) in the cytosol. Glutamyl-tRNA reductase (EC 1.2.1.70), encoded by hemA [WP_039649957_1].
- ATP + L-Glutamate + TRNA (Glu) → AMP + L-Glutamyl-tRNA(Glu) + Diphosphate in the cytosol. Glutamyl-tRNA synthetase (EC 6.1.1.24), encoded by gltX [WP_039649874_1] and gltX [WP_039650789_1].

Subsystem: Cofactor and Prosthetic Group Biosynthesis